Base excision repair - Deinococcus sonorensis
KEGG pathway dsc03410
Organism: Deinococcus sonorensis (Prokaryotes > Bacteria > Deinococcota > Deinococcus)
Derived from the reference map by orthology, which does not show that the pathway is active here.
Only part of this genome's gene assignments is listed here.
Class: Genetic Information Processing > Replication and repair

Genes:
- ABOD76_16685: exodeoxyribonuclease III [K01142; EC 3.1.11.2]
- ABOD76_08080: hypothetical protein [K01247; EC 3.2.2.21]
- ligA (ABOD76_17215): DNA ligase (NAD+) [K01972; EC 6.5.1.2]
- polA (ABOD76_14225): DNA polymerase I [K02335; EC 2.7.7.7]
- mutY (ABOD76_13350): A/G-specific adenine glycosylase [K03575; EC 3.2.2.31]
- ung (ABOD76_09240): uracil-DNA glycosylase [K03648; EC 3.2.2.27]
- ABOD76_15030: DHH family phosphoesterase [K07462; EC 3.1.-.-]
